A KEGG organism pathway
Organism: Polaribacter sejongensis (Prokaryotes > Bacteria > Bacteroidota > Polaribacter)
The steps and any description are KEGG's general ones. This genome's genes are matched to them by orthology.

Reactions
  Acetyl-CoA <=> Acetoacetyl-CoA. 2 Acetyl-CoA <=> CoA + Acetoacetyl-CoA (R00238, EC 2.3.1.9). Catalysed by acetyl-CoA C-acetyltransferase: NQP51_06715.
  (S)-3-Hydroxy-3-methylglutaryl-CoA => Acetoacetate + Acetyl-CoA. (S)-3-Hydroxy-3-methylglutaryl-CoA <=> Acetyl-CoA + Acetoacetate (R01360, EC 4.1.3.4). Catalysed by hydroxymethylglutaryl-CoA lyase: NQP51_03855.
  Succinate semialdehyde => Succinate. Succinate semialdehyde + NAD+ + H2O <=> Succinate + NADH + H+ (R00713, EC 1.2.1.16). Catalysed by succinate-semialdehyde dehydrogenase / glutarate-semialdehyde dehydrogenase: NQP51_08095, NQP51_16920.
  Succinate semialdehyde => Succinate. Succinate semialdehyde + NADP+ + H2O <=> Succinate + NADPH + H+ (R00714, EC 1.2.1.16, 1.2.1.79). Catalysed by succinate-semialdehyde dehydrogenase / glutarate-semialdehyde dehydrogenase: NQP51_08095, NQP51_16920.
  Acetoacetate <=> Acetoacetyl-CoA. Succinyl-CoA + Acetoacetate <=> Succinate + Acetoacetyl-CoA (R00410, EC 2.8.3.5). Catalysed by 3-oxoacid CoA-transferase subunit A: NQP51_12925; 3-oxoacid CoA-transferase subunit B: NQP51_12930.
  Succinate <=> Fumarate. Quinone + Succinate <=> Hydroquinone + Fumarate (R02164, EC 1.3.5.1). Catalysed by succinate dehydrogenase flavoprotein subunit: NQP51_11390; succinate dehydrogenase iron-sulfur subunit: NQP51_11385; succinate dehydrogenase cytochrome b subunit: NQP51_11395.
  Pyruvate => (S)-2-Acetolactate. (S)-2-Acetolactate + CO2 <=> 2 Pyruvate (R00226, EC 2.2.1.6). Catalysed by acetolactate synthase I/II/III large subunit: NQP51_08090, ilvB (NQP51_10065); acetolactate synthase I/III small subunit: ilvN (NQP51_10060).
  (S)-2-Acetolactate => (R)-Acetoin. (S)-2-Acetolactate <=> (R)-Acetoin + CO2 (R02948, EC 4.1.1.5). Catalysed by acetolactate decarboxylase: budA (NQP51_02230).
  Crotonoyl-CoA => Butanoyl-CoA. Butanoyl-CoA + NAD+ <=> Crotonoyl-CoA + NADH + H+ (R01171, EC 1.3.1.44). Catalysed by enoyl-[acyl-carrier protein] reductase / trans-2-enoyl-CoA reductase (NAD+): NQP51_18015.
  Crotonoyl-CoA <=> (S)-3-Hydroxybutanoyl-CoA. (S)-3-Hydroxybutanoyl-CoA <=> Crotonoyl-CoA + H2O (R03026, EC 4.2.1.150). Catalysed by short-chain-enoyl-CoA hydratase: NQP51_13610.
  (S)-3-Hydroxybutanoyl-CoA <=> Acetoacetyl-CoA. (S)-3-Hydroxybutanoyl-CoA + NAD+ <=> Acetoacetyl-CoA + NADH + H+ (R01975, EC 1.1.1.35). Catalysed by 3-hydroxyacyl-CoA dehydrogenase: NQP51_07875.
  (S)-3-Hydroxybutanoyl-CoA <=> Acetoacetyl-CoA. (S)-3-Hydroxybutanoyl-CoA + NADP+ <=> Acetoacetyl-CoA + NADPH + H+ (R01976, EC 1.1.1.157). Catalysed by 3-hydroxybutyryl-CoA dehydrogenase: NQP51_05235.
  Glutaconyl-1-CoA => Crotonoyl-CoA. Glutaconyl-1-CoA <=> Crotonoyl-CoA + CO2 (R03028, EC 1.3.8.6, 7.2.4.5). Catalysed by carboxybiotin decarboxylase: NQP51_01875; glutaconyl-CoA/methylmalonyl-CoA decarboxylase subunit gamma: NQP51_01870.

Name of this pathway: Butanoate metabolism - Polaribacter sejongensis
KEGG pathway pun00650
Class: Metabolism > Carbohydrate metabolism
